Squalene and cholesterol synthesis in Stenotrophomonas maltophilia ATCC 19867
Subsystem of AGORA2 Stenotrophomonas maltophilia ATCC 19867, a genome-scale metabolic model of Stenotrophomonas maltophilia ATCC 19867, version 2.01. It holds 3 reactions and 3 genes.

reaction | equation | compartment | EC | gene rule | PMID
Diphosphomevalonate Decarboxylase, Cytosol | (R)-5-Diphosphomevalonate + ATP → ADP + Carbon dioxide + Isopentenyl diphosphate + hydrogenphosphate | cytosol | - | hemE | -
(2E,6E)-farnesyl-diphosphate diphosphate-lyase(alpha-farnesene-forming) | Farnesyl diphosphate ⇌ alpha-Farnesene + Diphosphate | cytosol | - | aroC or aroC | -
Mevalonate Kinase (ATP) Cytosol | ATP + (R)-mevalonate → (R)-5-phosphonatomevalonate(3-) + ADP + proton | cytosol | - | G370_RS0115570 or G370_RS0115570 | -

Genes: hemE, aroC, G370_RS0115570